A KEGG organism pathway
Organism: Streptomyces solicathayae (Prokaryotes > Bacteria > Actinomycetota > Streptomyces)
Genes are placed on KEGG's reference pathway by orthology. The organism may not use every step.
Only part of this genome's gene assignments is listed here.

[Reactions]
* 4-Aminobutanoate <=> Succinate semialdehyde. 4-Aminobutanoate + 2-Oxoglutarate <=> Succinate semialdehyde + L-Glutamate (R01648, EC 2.6.1.19). Catalysed by 4-aminobutyrate aminotransferase / (S)-3-amino-2-methylpropionate transaminase / 5-aminovalerate transaminase: gabT (R2D22_10410).
* L-Glutamate <=> Ammonia + 2-Oxoglutarate. L-Glutamate + NADP+ + H2O <=> 2-Oxoglutarate + Ammonia + NADPH + H+ (R00248, EC 1.4.1.13). Catalysed by glutamate synthase (NADPH) large chain: gltB (R2D22_27590).
* L-Glutamine + 2-Oxoglutarate => L-Glutamate. 2 L-Glutamate + NADP+ <=> L-Glutamine + 2-Oxoglutarate + NADPH + H+ (R00114, EC 1.4.1.13). Catalysed by glutamate synthase (NADPH) large chain: gltB.
* L-Glutamine => Ammonia + L-Glutamate. L-Glutamine + H2O <=> L-Glutamate + Ammonia (R00256, EC 3.5.1.2, 6.3.5.5). Catalysed by carbamoyl-phosphate synthase large subunit: carB (R2D22_30735); carbamoyl-phosphate synthase small subunit: carA (R2D22_30730); phosphoribosylformylglycinamidine synthase subunit PurQ / glutaminase: purQ (R2D22_19435).
* L-Glutamine => Carbamoyl phosphate. 2 ATP + L-Glutamine + HCO3- + H2O <=> 2 ADP + Orthophosphate + L-Glutamate + Carbamoyl phosphate (R00575, EC 6.3.5.5). Catalysed by carbamoyl-phosphate synthase large subunit: carB; carbamoyl-phosphate synthase small subunit: carA.
* L-Glutamine => D-Glucosamine 6-phosphate. L-Glutamine + D-Fructose 6-phosphate <=> L-Glutamate + D-Glucosamine 6-phosphate (R00768, EC 2.6.1.16). Catalysed by glutamine---fructose-6-phosphate transaminase (isomerizing): glmS (R2D22_15060), glmS (R2D22_23635).
* L-Glutamine => 5-Phosphoribosylamine. 5-Phosphoribosylamine + Diphosphate + L-Glutamate <=> L-Glutamine + 5-Phospho-alpha-D-ribose 1-diphosphate + H2O (R01072, EC 2.4.2.14). Catalysed by amidophosphoribosyltransferase: purF (R2D22_19475), purF (R2D22_33260).
* (S)-1-Pyrroline-5-carboxylate <=> L-Glutamate. (S)-1-Pyrroline-5-carboxylate + NAD+ + 2 H2O <=> L-Glutamate + NADH + H+ (R00707, EC 1.2.1.88). Catalysed by 1-pyrroline-5-carboxylate dehydrogenase: pruA (R2D22_11095).
* (S)-1-Pyrroline-5-carboxylate <=> L-Glutamate. (S)-1-Pyrroline-5-carboxylate + NADP+ + 2 H2O <=> L-Glutamate + NADPH + H+ (R00708, EC 1.2.1.88). Catalysed by 1-pyrroline-5-carboxylate dehydrogenase: pruA.
* Pyruvate => L-Alanine. L-Alanine + NAD+ + H2O <=> Pyruvate + Ammonia + NADH + H+ (R00396, EC 1.4.1.1). Catalysed by alanine dehydrogenase: ald (R2D22_29095).
* L-Aspartate <=> Oxaloacetate. L-Aspartate + 2-Oxoglutarate <=> Oxaloacetate + L-Glutamate (R00355, EC 2.6.1.1). Catalysed by aspartate aminotransferase: R2D22_15350.
* L-Aspartate => Fumarate. L-Aspartate <=> Fumarate + Ammonia (R00490, EC 4.3.1.1). Catalysed by aspartate ammonia-lyase: aspA (R2D22_01705).
* L-Aspartate <=> L-Asparagine. ATP + L-Aspartate + L-Glutamine + H2O <=> AMP + Diphosphate + L-Asparagine + L-Glutamate (R00578, EC 6.3.5.4). Catalysed by asparagine synthase (glutamine-hydrolysing): asnB (R2D22_03225), asnB (R2D22_23710), asnB (R2D22_33305).
* L-Aspartate => N6-(1,2-Dicarboxyethyl)-AMP. GTP + IMP + L-Aspartate <=> GDP + Orthophosphate + N6-(1,2-Dicarboxyethyl)-AMP (R01135, EC 6.3.4.4). Catalysed by adenylosuccinate synthase: R2D22_17230.
* N6-(1,2-Dicarboxyethyl)-AMP => Fumarate. N6-(1,2-Dicarboxyethyl)-AMP <=> Fumarate + AMP (R01083, EC 4.3.2.2). Catalysed by adenylosuccinate lyase: purB (R2D22_31640).
* L-Aspartate => N-(L-Arginino)succinate. ATP + L-Citrulline + L-Aspartate <=> AMP + Diphosphate + N-(L-Arginino)succinate (R01954, EC 6.3.4.5). Catalysed by argininosuccinate synthase: argG (R2D22_05780).
* N-(L-Arginino)succinate => Fumarate. N-(L-Arginino)succinate <=> Fumarate + L-Arginine (R01086, EC 4.3.2.1). Catalysed by argininosuccinate lyase: argH (R2D22_30245).

Name of this pathway: Alanine, aspartate and glutamate metabolism - Streptomyces solicathayae
KEGG pathway ssli00250
Class: Metabolism > Amino acid metabolism
